Ankdd1b
Organism: Rattus norvegicus (translated from human by orthology)
Identifier: F1M363

Regulation collected from pathway and interaction resources:
1. A0A0G2JSI8 regulates transcription of Ankdd1b [HTRIdb; PMID 20610535]
2. Foxp3 regulates transcription of Ankdd1b [HTRIdb; PMID 20554955]